A KEGG organism pathway
Organism: Petrocella atlantisensis (Prokaryotes > Bacteria > Clostridia > Petrocella)
Projected from a reference pathway through KEGG orthologs, so not all of it need apply to this organism.

[Genes]
  PATL70BA_0601: Diacylglycerol kinase [K00287; EC 1.5.1.3]
  metH (PATL70BA_2277): homocysteine-N5-methyltetrahydrofolate transmethylase, B12-dependent [K00548; EC 2.1.1.13]
  thyA (PATL70BA_0602): Thymidylate synthase [K00560; EC 2.1.1.45]
  glyA (PATL70BA_0521): serine hydroxymethyltransferase [K00600; EC 2.1.2.1]
  PATL70BA_0248: 5-formyltetrahydrofolate cyclo-ligase [K01934; EC 6.3.3.2]

The pathway described above: Folate transport and metabolism - Petrocella atlantisensis
KEGG pathway cbar04981
Class: Organismal Systems > Digestive system
